A KEGG organism pathway
Organism: Planococcus faecalis (Prokaryotes > Bacteria > Bacilli > Planococcus)
Genes are placed on KEGG's reference pathway by orthology. The organism may not use every step.

[Reactions]
  Ammonia => L-Glutamine. ATP + L-Glutamate + Ammonia <=> ADP + Orthophosphate + L-Glutamine (R00253, EC 6.3.1.2). Catalysed by glutamine synthetase: AJGP001_11050.
  L-Glutamate <=> Ammonia. L-Glutamate + NAD+ + H2O <=> 2-Oxoglutarate + Ammonia + NADH + H+ (R00243, EC 1.4.1.2, 1.4.1.3). Catalysed by glutamate dehydrogenase: AJGP001_05960; glutamate dehydrogenase (NAD(P)+): AJGP001_01835.
  L-Glutamate <=> Ammonia. L-Glutamate + NADP+ + H2O <=> 2-Oxoglutarate + Ammonia + NADPH + H+ (R00248, EC 1.4.1.13, 1.4.1.3, 1.4.1.4). Catalysed by glutamate dehydrogenase (NAD(P)+): AJGP001_01835; glutamate dehydrogenase (NADP+): AJGP001_04125; glutamate synthase (NADPH) large chain: AJGP001_15490; glutamate synthase (NADPH) small chain: AJGP001_15485.
  L-Glutamine => L-Glutamate. 2 L-Glutamate + NADP+ <=> L-Glutamine + 2-Oxoglutarate + NADPH + H+ (R00114, EC 1.4.1.13). Catalysed by glutamate synthase (NADPH) large chain: AJGP001_15490; glutamate synthase (NADPH) small chain: AJGP001_15485.
  CO2 => HCO3-. HCO3- + H+ <=> CO2 + H2O (R10092, EC 4.2.1.1). Catalysed by carbonic anhydrase: AJGP001_04805, AJGP001_16045; carbonic anhydrase: AJGP001_06185.
  HCO3- + Cyanate => Carbamate. Cyanate + H+ + HCO3- <=> CO2 + Carbamate (R03546, EC 4.2.1.104). Catalysed by cyanate lyase: AJGP001_16050.
  2-Nitropropane => Nitrite. Ethylnitronate + Oxygen + Reduced FMN <=> Acetaldehyde + Nitrite + FMN + H2O (R00025, EC 1.13.12.16). Catalysed by nitronate monooxygenase: AJGP001_02085.
  Nitrile => Ammonia. Nitrile + 2 H2O <=> Carboxylate + Ammonia (R00540, EC 3.5.5.1). Catalysed by nitrilase: AJGP001_15845.

[Compounds on the reference map, across all species]
Oxygen; CO2; Ammonia; L-Glutamate; Formate; L-Glutamine; Nitrite; Carbamoyl phosphate; Hydroxylamine; Nitrate; HCO3-; Formamide; Nitric oxide; Nitrogen; Nitrile; Nitrous oxide; Cyanate; Carbamate; Hydrazine; Nitroalkane

The pathway described above: Nitrogen metabolism - Planococcus faecalis
KEGG pathway pfae00910
Class: Metabolism > Energy metabolism

The biological process of the nitrogen cycle is a complex interplay among different microorganisms catalyzing different reactions, where nitrogen is found in various oxidation states ranging from +5 in nitrate to -3 in ammonia. The core nitrogen cycle involves four reduction pathways and two oxidation pathways. Nitrogen fixation is the process of reducing atmospheric molecular nitrogen to ammonia, a biologically useful reduced form incorporated into amino acids and other vital compounds. The ability of fixing atmospheric nitrogen by the nitrogenase enzyme complex is present in restricted prokaryotes (diazotrophs). The other reduction pathways are assimilatory nitrate reduction and dissimilatory nitrate reduction both for conversion to ammonia, and denitrification. Denitrification is a respiration in which nitrate or nitrite is reduced as a terminal electron acceptor under low oxygen or anoxic conditions, producing gaseous nitrogen compounds (N2, NO and N2O) to the atmosphere. The two oxidation pathways are nitrification and anaerobic ammonium oxidation (anammox). Nitrification is the oxidation of ammonia (NH3) with oxygen into nitrite followed by the oxidation of nitrite into nitrate. The first step is performed by ammonia-oxidizing microorganisms (e.g., Nitrosomonas and Nitrosococcus) and the second step by nitrite-oxidizing microorganisms (e.g., Nitrobacter). Anammox is a biochemical process of oxidizing ammonium (NH4+) into dinitrogen gas (N2) using nitrite as an electron acceptor. It occurs in the anammoxosome, a membrane bound compartment inside the cytoplasm, of anammox bacteria (e.g., Planctomycetes).

[Related pathways]
  Arginine biosynthesis; Alanine, aspartate and glutamate metabolism; Cyanoamino acid metabolism; Glyoxylate and dicarboxylate metabolism; Methane metabolism; Other carbon fixation pathways
